Protein homeostasis > ubiquitin-proteasome system > ubiquitin-fold protein conjugation > Cullin-based ubiquitylation complexes > CUL4-DDB1 E3 ubiquitin ligase complexes > substrate adaptor activities > COP1-SPA substrate adaptor subcomplex > regulator component SPA
Cucumis sativus, MapMan bin assignment (MapMan store resource 536)

Identifier: 19.2.2.8.3.4.4.2
Parent bin: Protein homeostasis > ubiquitin-proteasome system > ubiquitin-fold protein conjugation > Cullin-based ubiquitylation complexes > CUL4-DDB1 E3 ubiquitin ligase complexes > substrate adaptor activities > COP1-SPA substrate adaptor subcomplex

Genes assigned to this bin (2):
- csav3_4g033700
- csav3_5g002160
